A KEGG organism pathway
Organism: Paracoccus aerodenitrificans (Prokaryotes > Bacteria > Alphaproteobacteria > Paracoccus)
Genes are placed on KEGG's reference pathway by orthology. The organism may not use every step.

Reactions
- 5-Hydroxy-5-(4-hydroxyphenyl)-3-oxopentanoate => 4-Hydroxy-4-(4-hydroxyphenyl)-butan-2-one. 5-Hydroxy-5-(4-hydroxyphenyl)-3-oxopentanoate <=> 4-Hydroxy-4-(4-hydroxyphenyl)-butan-2-one + CO2 (R13078). Catalysed by naringenin degradation protein FdeI: PAE61_14490.
- 4-Hydroxy-4-(4-hydroxyphenyl)-butan-2-one => 4-Hydroxycinnamoylmethane. 4-Hydroxy-4-(4-hydroxyphenyl)-butan-2-one <=> 4-Hydroxycinnamoylmethane + H2O (R13079). Catalysed by naringenin degradation protein FdeI: PAE61_14490.

This pathway is Degradation of flavonoids - Paracoccus aerodenitrificans.
KEGG pathway paez00946
Class: Metabolism > Biosynthesis of other secondary metabolites
